Pentose phosphate pathway in Allosediminivita pacifica

Class: Carbohydrate degradation. Proteins placed by automatic annotation (unreviewed entries).

Sub-pathway: D-ribose 5-phosphate from D-ribulose 5-phosphate (non-oxidative stage)
Step 1 of 1: ribose-5-phosphate isomerase (EC 5.3.1.6). Genes: rpiA (C8N44_11840, A0A2T6AQG1)
  aldehydo-D-ribose 5-phosphate = D-ribulose 5-phosphate [RHEA:14657]

Sub-pathway: D-glyceraldehyde 3-phosphate and beta-D-fructose 6-phosphate from D-ribose 5-phosphate and D-xylulose 5-phosphate (non-oxidative stage)
Step 2 of 3: transaldolase (EC 2.2.1.2). Genes: tal (C8N44_10791, A0A2T6AZM4)
  D-sedoheptulose 7-phosphate + D-glyceraldehyde 3-phosphate = D-erythrose 4-phosphate + beta-D-fructose 6-phosphate [RHEA:17053]

Sub-pathway: D-ribulose 5-phosphate from D-glucose 6-phosphate (oxidative stage)
Step 1 of 3: glucose-6-phosphate dehydrogenase (NADP(+)) (EC 1.1.1.49); glucose-6-phosphate dehydrogenase [NAD(P)(+)] (EC 1.1.1.363). Genes: zwf (C8N44_105116, A0A2T6B2F0)
  D-glucose 6-phosphate + NADP(+) = 6-phospho-D-glucono-1,5-lactone + NADPH + H(+) [RHEA:15841]
Step 2 of 3: 6-phosphogluconolactonase (EC 3.1.1.31). Genes: pgl (C8N44_105117, A0A2T6B2E4)
  6-phospho-D-glucono-1,5-lactone + H2O = 6-phospho-D-gluconate + H(+) [RHEA:12556]
